Organism: Paractinoplanes atraurantiacus. Proteins placed by automatic annotation (unreviewed entries).

Sub-pathway: N(2)-acetyl-L-ornithine from L-glutamate
Step 1 of 4: amino-acid N-acetyltransferase (EC 2.3.1.1); glutamate N-acetyltransferase (EC 2.3.1.35). Genes: argJ (SAMN05421748_117157, A0A285J7W0)
  L-glutamate + acetyl-CoA = N-acetyl-L-glutamate + CoA + H(+) [RHEA:24292]
  N(2)-acetyl-L-ornithine + L-glutamate = N-acetyl-L-glutamate + L-ornithine [RHEA:15349]
Step 2 of 4: acetylglutamate kinase (EC 2.7.2.8). Genes: argB (SAMN05421748_117158, A0A285J834)
  N-acetyl-L-glutamate + ATP = N-acetyl-L-glutamyl 5-phosphate + ADP [RHEA:14629]
Step 3 of 4: N-acetyl-gamma-glutamyl-phosphate reductase (EC 1.2.1.38). Genes: argC (SAMN05421748_117156, A0A285JAL1)
  N-acetyl-L-glutamate 5-semialdehyde + phosphate + NADP(+) = N-acetyl-L-glutamyl 5-phosphate + NADPH + H(+) [RHEA:21588]
Step 4 of 4: acetylornithine transaminase (EC 2.6.1.11). Genes: argD (SAMN05421748_117159, A0A285J870)
  N(2)-acetyl-L-ornithine + 2-oxoglutarate = N-acetyl-L-glutamate 5-semialdehyde + L-glutamate [RHEA:18049]

Sub-pathway: carbamoyl phosphate from bicarbonate
Step 1 of 1: carbamoyl-phosphate synthase (glutamine-hydrolyzing) (EC 6.3.5.5). Genes: carA (SAMN05421748_11791, A0A285J7K0)
  hydrogencarbonate + L-glutamine + 2 ATP + H2O = carbamoyl phosphate + L-glutamate + 2 ADP + phosphate + 2 H(+) [RHEA:18633]
  L-glutamine + H2O = L-glutamate + NH4(+) [RHEA:15889]
Step 1 of 1: carbamoyl-phosphate synthase (glutamine-hydrolyzing) (EC 6.3.5.5); carbamoyl-phosphate synthase (ammonia) (EC 6.3.4.16). Genes: carB (SAMN05421748_11792, A0A285JAP1)
  hydrogencarbonate + L-glutamine + 2 ATP + H2O = carbamoyl phosphate + L-glutamate + 2 ADP + phosphate + 2 H(+) [RHEA:18633]
  hydrogencarbonate + NH4(+) + 2 ATP = carbamoyl phosphate + 2 ADP + phosphate + 2 H(+) [RHEA:18029]

Sub-pathway: L-arginine from L-ornithine and carbamoyl phosphate
Step 2 of 3: argininosuccinate synthase (EC 6.3.4.5). Genes: argG (SAMN05421748_117162, A0A285J7X6), argG (SAMN05421748_14253, A0A285KIH1)
  L-citrulline + L-aspartate + ATP = 2-(N(omega)-L-arginino)succinate + AMP + diphosphate + H(+) [RHEA:10932]
Step 3 of 3: argininosuccinate lyase (EC 4.3.2.1). Genes: argH (SAMN05421748_117163, A0A285J863)
  2-(N(omega)-L-arginino)succinate = fumarate + L-arginine [RHEA:24020]

Not placed at a step:
Other members. Genes: argR (SAMN05421748_117161, A0A285JAM9)

Pathway: L-arginine biosynthesis (amino-acid biosynthesis) in Paractinoplanes atraurantiacus.
